One subsystem of AGORA2 Neisseria meningitidis ATCC 13091, a genome-scale metabolic model of Neisseria meningitidis ATCC 13091, version 2.01: 4 reactions and 6 genes.
Reactions are grouped by the subsystem they have in other AGORA2 strains.

- ATP + GTP + H2O + sulfate => 5-adenylyl sulfate(2-) + GDP + phosphate + Diphosphate in the cytoplasm. Sulfate adenyltransferase (EC 2.7.7.4), encoded by HMPREF0602_RS109525 and HMPREF0602_RS109520. MetaNetX MNXR69878.
- 3 H2O + Hydrogen sulfide + 3 NADP+ <=> 5 H+ + 3 NADPH + Sulfite in the cytoplasm. sulfite reductase (NADPH2) (EC 1.8.2.2), encoded by HMPREF0602_RS109515 and HMPREF0602_RS109510. MetaNetX MNXR84247.
- H2O + Phosphoadenosine phosphosulfate + Reduced thioredoxin => AMP + 2 H+ + phosphate + Sulfite + Oxidized thioredoxin in the cytoplasm. AMP,sulfite:thioredoxin-disulfide oxidoreductase(adenosine-5-phosphosulfate-forming) (EC 1.8.4.10), encoded by HMPREF0602_RS109530 and HMPREF0602_RS109530. MetaNetX MNXR81713.
- H+ + NADPH + Oxidized thioredoxin <=> NADP+ + Reduced thioredoxin in the cytoplasm. Thioredoxin reductase (EC 1.8.1.9), encoded by HMPREF0602_RS110245. MetaNetX MNXR84310.

Genes: HMPREF0602_RS109530, HMPREF0602_RS109525, HMPREF0602_RS109520, HMPREF0602_RS109515, HMPREF0602_RS109510, HMPREF0602_RS110245

Subsystem: Sulfur metabolism